One subsystem of EMBL GEMs Paracoccus contaminans RKI 16 01929T LMG 29738T CCM 8701T CIP 111112T, a genome-scale metabolic model of Paracoccus contaminans RKI 16 01929T LMG 29738T CCM 8701T CIP 111112T: 16 reactions and 16 genes.
The model file names no subsystems; reactions are grouped by the subsystem or pathway that their identifiers have in BiGG, VMH, KEGG or MetaCyc, so a group may be only a fragment of its pathway.

- ATP + Alpha-D-Ribose 5-phosphate <=> AMP + H+ + 5-Phospho-alpha-D-ribose 1-diphosphate in the cytosol. Phosphoribosylpyrophosphate synthetase (EC 2.7.6.1), encoded by WP_085378622.1.
- ATP + 5-Phospho-alpha-D-ribose 1-diphosphate => Diphosphate + 1-(5-Phosphoribosyl)-ATP in the cytosol. ATP phosphoribosyltransferase (EC 2.4.2.17), encoded by WP_085376507.1.
- H2O + 1-(5-Phosphoribosyl)-ATP => H+ + Diphosphate + 1-(5-Phosphoribosyl)-AMP in the cytosol. Phosphoribosyl-ATP pyrophosphatase (EC 3.6.1.31), encoded by WP_085376405.1 or WP_085376649.1.
- H2O + 1-(5-Phosphoribosyl)-AMP => 1-(5-Phosphoribosyl)-5-[(5-phosphoribosylamino)methylideneamino]imidazole-4-carboxamide in the cytosol. Phosphoribosyl-AMP cyclohydrolase (EC 3.5.4.19), encoded by WP_085376405.1 or WP_085376649.1.
- 1-(5-Phosphoribosyl)-5-[(5-phosphoribosylamino)methylideneamino]imidazole-4-carboxamide <=> 5-[(5-phospho-1-deoxyribulos-1-ylamino)methylideneamino]-1-(5-phosphoribosyl)imidazole-4-carboxamide in the cytosol. 1-(5-phosphoribosyl)-5-[(5-phosphoribosylamino)methylideneamino)imidazole-4-carboxamide isomerase (EC 5.3.1.16), encoded by WP_085378592.1.
- L-Glutamine + 5-[(5-phospho-1-deoxyribulos-1-ylamino)methylideneamino]-1-(5-phosphoribosyl)imidazole-4-carboxamide => 5-Amino-1-(5-Phospho-D-ribosyl)imidazole-4-carboxamide + D-erythro-1-(Imidazol-4-yl)glycerol 3-phosphate + L-Glutamate + H+ in the cytosol. Imidazole-glycerol-3-phosphate synthase (EC 4.1.3.-), encoded by WP_085376404.1 or WP_085376520.1 or (WP_085376404.1 and WP_085376520.1).
- D-erythro-1-(Imidazol-4-yl)glycerol 3-phosphate => H2O + 3-(Imidazol-4-yl)-2-oxopropyl phosphate in the cytosol. Imidazoleglycerol-phosphate dehydratase (EC 4.2.1.19), encoded by WP_085376521.1.
- L-Glutamate + 3-(Imidazol-4-yl)-2-oxopropyl phosphate => 2-Oxoglutarate + L-Histidinol phosphate in the cytosol. Histidinol-phosphate transaminase (EC 2.6.1.9), encoded by WP_085376482.1.
- H2O + L-Histidinol phosphate => L-Histidinol + Phosphate in the cytosol. Histidinol-phosphatase (EC 3.1.3.15), encoded by WP_085378373.1.
- H2O + L-Histidinol + 2 Nicotinamide adenine dinucleotide => 3 H+ + L-Histidine + 2 Nicotinamide adenine dinucleotide - reduced in the cytosol. Histidinol dehydrogenase (EC 1.1.1.23), encoded by WP_085376518.1.
- L-Histidine => Ammonium + Urocanate in the cytosol. Histidase r (EC 4.3.1.3), encoded by WP_085378899.1.
- H2O + Urocanate => 4-Imidazolone-5-propanoate in the cytosol. Urocanase (EC 4.2.1.49), encoded by WP_085378221.1.
- H2O + 4-Imidazolone-5-propanoate => H+ + N-Formimidoyl-L-glutamate in the cytosol. Imidazolonepropionase (EC 3.5.2.7), encoded by WP_085378222.1.
- H+ + H2O + N-Formimidoyl-L-glutamate => L-Glutamate + Formamide in the cytosol. Formimidoylglutamase (EC 3.5.3.8), no gene assigned.
- 2 H+ + H2O + N-Formimidoyl-L-glutamate => Ammonia + N-Formyl-L-glutamate in the cytosol. FORGLUIH (EC 3.5.3.13), encoded by WP_085378223.1.
- H2O + N-Formyl-L-glutamate => Formate + L-Glutamate + 2 H+ in the cytosol. N-Formyl-L-glutamate amidohydrolase (EC 3.5.1.68), encoded by WP_085377281.1.

Subsystem: Histidine metabolism